Organism: Xaviernesmea oryzae. Proteins placed by automatic annotation (unreviewed entries).

Member: 4-hydroxybenzoate polyprenyltransferase (EC 2.5.1.39). Genes: ubiA (BJF93_17955, A0A1Q9ATG9)
  all-trans-octaprenyl diphosphate + 4-hydroxybenzoate = 4-hydroxy-3-(all-trans-octaprenyl)benzoate + diphosphate [RHEA:27782]
Member: 2-methoxy-6-polyprenyl-1,4-benzoquinol methylase (EC 2.1.1.201); demethylmenaquinone methyltransferase (EC 2.1.1.163). Genes: ubiE (BJF93_18760, A0A1Q9B2K7)
  a 2-methoxy-6-(all-trans-polyprenyl)benzene-1,4-diol + S-adenosyl-L-methionine = a 5-methoxy-2-methyl-3-(all-trans-polyprenyl)benzene-1,4-diol + S-adenosyl-L-homocysteine + H(+) [RHEA:28286]
  a 2-demethylmenaquinol + S-adenosyl-L-methionine = a menaquinol + S-adenosyl-L-homocysteine + H(+) [RHEA:42640]
Member: 3-demethylubiquinol 3-O-methyltransferase (EC 2.1.1.64); 2-polyprenyl-6-hydroxyphenol methylase (EC 2.1.1.222). Genes: ubiG (BJF93_01580, A0A1Q9B2A5)
  a 3-demethylubiquinol + S-adenosyl-L-methionine = a ubiquinol + S-adenosyl-L-homocysteine + H(+) [RHEA:44380]
  a 3-(all-trans-polyprenyl)benzene-1,2-diol + S-adenosyl-L-methionine = a 2-methoxy-6-(all-trans-polyprenyl)phenol + S-adenosyl-L-homocysteine + H(+) [RHEA:31411]
Other members. Genes: BJF93_09325 (A0A1Q9AXE9), BJF93_14540 (A0A1Q9AYF5), BJF93_18755 (A0A1Q9B2M2)

Pathway: ubiquinone biosynthesis (cofactor biosynthesis) in Xaviernesmea oryzae.
